Thiamine diphosphate biosynthesis in Kitasatospora acidiphila

Class: Cofactor biosynthesis. Proteins placed by automatic annotation (unreviewed entries).

Sub-pathway: 4-amino-2-methyl-5-diphosphomethylpyrimidine from 5-amino-1-(5-phospho-D-ribosyl)imidazole
Step 2 of 3: hydroxymethylpyrimidine kinase (EC 2.7.1.49); phosphooxymethylpyrimidine kinase (EC 2.7.4.7). Genes: thiD (E6W39_15165, A0A540W2X5)
  4-amino-5-hydroxymethyl-2-methylpyrimidine + ATP = 4-amino-2-methyl-5-(phosphooxymethyl)pyrimidine + ADP + H(+) [RHEA:23096]
  4-amino-2-methyl-5-(phosphooxymethyl)pyrimidine + ATP = 4-amino-2-methyl-5-(diphosphooxymethyl)pyrimidine + ADP [RHEA:19893]

Sub-pathway: thiamine phosphate from 4-amino-2-methyl-5-diphosphomethylpyrimidine and 4-methyl-5-(2-phosphoethyl)-thiazole
Step 1 of 1: thiamine phosphate synthase (EC 2.5.1.3). Genes: thiE (E6W39_30580, A0A540W9T9)
  4-methyl-5-(2-phosphooxyethyl)-thiazole + 4-amino-2-methyl-5-(diphosphooxymethyl)pyrimidine + H(+) = thiamine phosphate + diphosphate [RHEA:22328]
  2-[(2R,5Z)-2-carboxy-4-methylthiazol-5(2H)-ylidene]ethyl phosphate + 4-amino-2-methyl-5-(diphosphooxymethyl)pyrimidine + 2 H(+) = thiamine phosphate + CO2 + diphosphate [RHEA:47844]
  2-(2-carboxy-4-methylthiazol-5-yl)ethyl phosphate + 4-amino-2-methyl-5-(diphosphooxymethyl)pyrimidine + 2 H(+) = thiamine phosphate + CO2 + diphosphate [RHEA:47848]

Sub-pathway: thiamine diphosphate from thiamine phosphate
Step 1 of 1: thiamine-phosphate kinase (EC 2.7.4.16). Genes: thiL (E6W39_15175, A0A540W4Q3)
  thiamine phosphate + ATP = thiamine diphosphate + ADP [RHEA:15913]

Not placed at a step:
Member: glycine oxidase (EC 1.4.3.19). Genes: thiO (E6W39_30565, A0A540WBJ9)
  glycine + O2 + H2O = glyoxylate + H2O2 + NH4(+) [RHEA:11532]
Member: phosphomethylpyrimidine synthase (EC 4.1.99.17). Genes: thiC (E6W39_20795, A0A540W5B0)
  5-amino-1-(5-phospho-beta-D-ribosyl)imidazole + S-adenosyl-L-methionine = 4-amino-2-methyl-5-(phosphooxymethyl)pyrimidine + CO + 5'-deoxyadenosine + formate + L-methionine + 3 H(+) [RHEA:24840]
Member: thiazole synthase (EC 2.8.1.10). Genes: thiG (E6W39_30555, A0A540W9U1)
  [ThiS sulfur-carrier protein]-C-terminal-Gly-aminoethanethioate + 2-iminoacetate + 1-deoxy-D-xylulose 5-phosphate = [ThiS sulfur-carrier protein]-C-terminal Gly-Gly + 2-[(2R,5Z)-2-carboxy-4-methylthiazol-5(2H)-ylidene]ethyl phosphate + 2 H2O + H(+) [RHEA:26297]
Member: aminopyrimidine aminohydrolase (EC 3.5.99.2). Genes: tenA (E6W39_20825, A0A540W7B1)
  4-amino-5-aminomethyl-2-methylpyrimidine + H2O = 4-amino-5-hydroxymethyl-2-methylpyrimidine + NH4(+) [RHEA:31799]
  thiamine + H2O = 5-(2-hydroxyethyl)-4-methylthiazole + 4-amino-5-hydroxymethyl-2-methylpyrimidine + H(+) [RHEA:17509]
